# RNA processing > RNA modification > tRNA methylation > TRM9-TRM112 tRNA uridine-methyltransferase complex

Organism: Saccharum spontaneum
Source: MapMan bin assignment (PLAZA 5.0)

RNA processing > RNA modification > tRNA methylation > TRM9-TRM112 tRNA uridine-methyltransferase complex > component TRM9 (3):
- Sspon.04G0003390-2C
- Sspon.04G0003390-1A
- Sspon.04G0003390-1P

RNA processing > RNA modification > tRNA methylation > TRM9-TRM112 tRNA uridine-methyltransferase complex > component TRM112 (1):
Sspon.02G0047010-1C

Identifier: 16.5.7.4
Parent bin: RNA processing > RNA modification > tRNA methylation
Child terms with annotated genes: RNA processing > RNA modification > tRNA methylation > TRM9-TRM112 tRNA uridine-methyltransferase complex > component TRM9 (3); RNA processing > RNA modification > tRNA methylation > TRM9-TRM112 tRNA uridine-methyltransferase complex > component TRM112 (1)
